Pathway: Two-component system - Mycolicibacterium litorale
KEGG pathway mll02020
Organism: Mycolicibacterium litorale (Prokaryotes > Bacteria > Actinomycetota > Mycolicibacterium)
Genes are placed on KEGG's reference pathway by orthology. The organism may not use every step.
Only part of this genome's gene assignments is listed here.
Class: Environmental Information Processing > Signal transduction

## Interactions and regulation (reference wiring, genes placed by orthology)
* D-Glucose 6-phosphate is linked to B1R94_11995 [uhpC] (relation type not given).

## Genes
* B1R94_07120: NAD-dependent malic enzyme [K00027; EC 1.1.1.38]
* B1R94_06210: acetyl-CoA acetyltransferase [K00626; EC 2.3.1.9]
* B1R94_08065: acetyl-CoA acetyltransferase [K00626; EC 2.3.1.9]
* B1R94_23210: acetyl-CoA acetyltransferase [K00626; EC 2.3.1.9]
* B1R94_23605: acetyl-CoA acetyltransferase [K00626; EC 2.3.1.9]
* B1R94_24070: acetyl-CoA acetyltransferase [K00626; EC 2.3.1.9]
* B1R94_24175: acetyl-CoA acetyltransferase [K00626; EC 2.3.1.9]
* B1R94_24830: acetyl-CoA acetyltransferase [K00626; EC 2.3.1.9]
* B1R94_25190: acetyl-CoA acetyltransferase [K00626; EC 2.3.1.9]
* B1R94_25325: acetyl-CoA acetyltransferase [K00626; EC 2.3.1.9]
* B1R94_01825: glutamine synthetase [K01915; EC 6.3.1.2]
* B1R94_09395: glutamine synthetase type III [K01915; EC 6.3.1.2]
* B1R94_10320: glutamine synthetase [K01915; EC 6.3.1.2]
* B1R94_10860: glutamine synthetase [K01915; EC 6.3.1.2]
* B1R94_10900: type I glutamate--ammonia ligase [K01915; EC 6.3.1.2]
* B1R94_13540: glutamine synthetase [K01915; EC 6.3.1.2]
* B1R94_18040: glutamine synthetase [K01915; EC 6.3.1.2]
* B1R94_19305: glutamine synthetase [K01915; EC 6.3.1.2]
* B1R94_26600: type III glutamate--ammonia ligase [K01915; EC 6.3.1.2]
* B1R94_24290: phosphate ABC transporter substrate-binding protein PstS [K02040]
* B1R94_21450: hydroxyisourate hydrolase [K07127; EC 3.5.2.17]
* B1R94_27905: peptidase [K07260; EC 3.4.17.14]
* B1R94_11995: MFS transporter [K07783]
* B1R94_11420: tripartite tricarboxylate transporter TctA [K07793]
* B1R94_11415: hypothetical protein [K07794]
* B1R94_11410: C4-dicarboxylate ABC transporter substrate-binding protein [K07795]
* B1R94_05640: C4-dicarboxylate transporter DctA [K11103]
* B1R94_23485: C4-dicarboxylate ABC transporter permease [K11690]
* B1R94_10740: protein tyrosine phosphatase [K25307; EC 3.1.3.48]
